Primary root development

Organism: Helianthus annuus
Source: Plant Reactome R-HAN-9030654; GO: primary root development (GO:0080022)

Inferred computationally, by protein orthology, from the curated rice pathway; names of forms and residue numbers follow that pathway's proteins.

Parent pathway: Root structure development

Steps (the source gives no order):

Reaction 1: Expression of DGL1
Outputs: LOC110912279
Location: nucleoplasm

Reaction 2: Expression of GATB
Outputs: LOC110878052
Location: mitochondrial matrix

Reaction 3: Expression of GLU3
Outputs: Homologues of GLU3
Location: plasma membrane
Where:
  Homologues of GLU3 = any of LOC110926292, LOC110925817

Reaction 4: Expression of GNA1
Outputs: Homologues of glucosamine 6-phosphate N-acetyltransferase (LOC_Os09g31310.1)
Location: cytosol
Where:
  Homologues of glucosamine 6-phosphate N-acetyltransferase (LOC_Os09g31310.1) = any of LOC110866561, LOC110928494

Reaction 5: Expression of MOGS
Outputs: LOC110926203
Location: endoplasmic reticulum membrane

Reaction 6: Expression of SPR1
Outputs: Homologues of SPR1
Location: mitochondrion
Where:
  Homologues of SPR1 = any of LOC110895916, LOC110930849

Reaction 7: Expression of TOP1
Outputs: Homologues of TOP1
Location: nucleoplasm
Where:
  Homologues of TOP1 = any of LOC110916704, LOC110944541

Reaction 8: Expression of ORC3
Outputs: LOC110912688
Location: nucleoplasm

Reaction 9: Proteosomal degradation of IAA13
Inputs: Homologues of OsIAA11
Location: nucleoplasm
Where:
  Homologues of OsIAA11 = any of LOC110910330, LOC110930980, LOC110900225

Reaction 10: Expression of LBD1-8
Outputs: Homologues of LBD1-8
Location: nucleoplasm
Where:
  Homologues of LBD1-8 = any of LOC110904945, LOC118482021

Genes (17): LOC110866561, LOC110878052, LOC110895916, LOC110900225, LOC110904945, LOC110910330, LOC110912279, LOC110912688, LOC110916704, LOC110925817, LOC110926203, LOC110926292, LOC110928494, LOC110930849, LOC110930980, LOC110944541, LOC118482021